CTP biosynthesis via de novo pathway in Shewanella livingstonensis

Class: Pyrimidine metabolism. Proteins placed by automatic annotation (unreviewed entries).

Sub-pathway: UDP from UMP (UMPK route)
Step 1 of 1: UMP kinase (EC 2.7.4.22). Genes: pyrH (EGC82_14970, A0A3G8LVX4)
  UMP + ATP = UDP + ADP [RHEA:24400]

Sub-pathway: CTP from UDP
Step 2 of 2: CTP synthase (glutamine hydrolyzing) (EC 6.3.4.2). Genes: pyrG (EGC82_06930, A0A3G8LSF3)
  UTP + L-glutamine + ATP + H2O = CTP + L-glutamate + ADP + phosphate + 2 H(+) [RHEA:26426]
  UTP + NH4(+) + ATP = CTP + ADP + phosphate + 2 H(+) [RHEA:16597]
  L-glutamine + H2O = L-glutamate + NH4(+) [RHEA:15889]
